Aliivibrio_finisterrensis_MAG_01_testmultiplegenomes (TheMEMOLab/SalmonMicrobialGenomeAtlas_SMGA): Phenylalanine metabolism
Organism: Aliivibrio finisterrensis
9 reactions and 8 genes.

reaction | equation | compartment | EC | gene rule | PMID
DDPA: 3-deoxy-D-arabino-heptulosonate 7-phosphate synthetase | D-Erythrose 4-phosphate + H2O + Phosphoenolpyruvate → 2-Dehydro-3-deoxy-D-arabino-heptonate 7-phosphate + phosphate | cytosol | 2.5.1.54 | Aliivibrio_finisterrensis_MAG_01__testmultiplegenomes.RAST.CDS.573 | -
DHQS: 3-dehydroquinate synthase | 2-Dehydro-3-deoxy-D-arabino-heptonate 7-phosphate → 3-Dehydroquinate + phosphate | cytosol | 4.2.3.4 | Aliivibrio_finisterrensis_MAG_01__testmultiplegenomes.RAST.CDS.1403 | -
DHQTi: 3-dehydroquinate dehydratase, irreversible | 3-Dehydroquinate → 3-Dehydroshikimate + H2O | cytosol | 4.2.1.10 | Aliivibrio_finisterrensis_MAG_01__testmultiplegenomes.RAST.CDS.758 | -
SHK3Dr: shikimate dehydrogenase | 3-Dehydroshikimate + H+ + NADPH ⇌ NADP+ + Shikimate | cytosol | 1.1.1.25, 1.1.1.282 | Aliivibrio_finisterrensis_MAG_01__testmultiplegenomes.RAST.CDS.710 | -
SHKK: shikimate kinase | ATP + Shikimate → ADP + H+ + Shikimate 5-phosphate | cytosol | 2.7.1.71 | Aliivibrio_finisterrensis_MAG_01__testmultiplegenomes.RAST.CDS.1402 | -
PSCVT: 3-phosphoshikimate 1-carboxyvinyltransferase | Phosphoenolpyruvate + Shikimate 5-phosphate ⇌ 5-O-(1-Carboxyvinyl)-3-phosphoshikimate + phosphate | cytosol | 2.5.1.19 | Aliivibrio_finisterrensis_MAG_01__testmultiplegenomes.RAST.CDS.574 | -
CHORS: chorismate synthase | 5-O-(1-Carboxyvinyl)-3-phosphoshikimate → chorismate + phosphate | cytosol | 4.2.3.5 | Aliivibrio_finisterrensis_MAG_01__testmultiplegenomes.RAST.CDS.789 | -
CHORM: chorismate mutase | chorismate → Prephenate | cytosol | 5.4.99.5 | (Aliivibrio_finisterrensis_MAG_01__testmultiplegenomes.RAST.CDS.574 or Aliivibrio_finisterrensis_MAG_01__testmultiplegenomes.RAST.CDS.581) or Aliivibrio_finisterrensis_MAG_01__testmultiplegenomes.RAST.CDS.581 | -
PPNDH: prephenate dehydratase | H+ + Prephenate → CO2 + H2O + keto-phenylpyruvate | cytosol | 4.2.1.51, 4.2.1.91 | (Aliivibrio_finisterrensis_MAG_01__testmultiplegenomes.RAST.CDS.581 or Aliivibrio_finisterrensis_MAG_01__testmultiplegenomes.RAST.CDS.574) or Aliivibrio_finisterrensis_MAG_01__testmultiplegenomes.RAST.CDS.581 | -